Pyrimidine metabolism in unclassified Clostridiales 5 (metagenomic species pangenome msp_0931)
Subsystem of Gut microbiome atlas model msp_0931, a genome-scale metabolic model of unclassified Clostridiales 5 (metagenomic species pangenome msp_0931). It holds 37 reactions.
The model file names no subsystems; reactions are grouped by the subsystem or pathway that their identifiers have in BiGG, VMH, KEGG or MetaCyc, so a group may be only a fragment of its pathway.

reaction | equation | compartment | EC | gene rule | PMID
rxn00362: Cytidine-5'-monophosphate phosphoribo(deoxyribo)hydrolase | H2O + CMP ⇌ ribose-5-phosphate + Cytosine | cytosol | 3.2.2.10 | - | -
rxn00364: ATP:CMP phosphotransferase | ATP + CMP ⇌ ADP + CDP | cytosol | 2.7.4.14 | - | -
rxn00410: UTP:ammonia ligase(ADP-forming) | ATP + NH3 + UTP ⇌ ADP + Phosphate + CTP + 2 H+ | cytosol | 6.3.4.2 | - | -
rxn00412: UTP:ammonia ligase(ADP-forming) | H2O + ATP + L-Glutamine + UTP → ADP + Phosphate + L-Glutamate + CTP + 2 H+ | cytosol | 6.3.4.2 | - | -
rxn00414: Carbon-dioxide:L-glutamine amido-ligase (ADP-forming, | H2O + 2 ATP + L-Glutamine + H2CO3 → 2 ADP + Phosphate + L-Glutamate + H+ + Carbamoylphosphate | cytosol | 6.3.5.5 | - | -
rxn01018: Carbamoyl-phosphate:L-aspartate carbamoyltransferase | L-Aspartate + Carbamoylphosphate → Phosphate + 2 H+ + N-Carbamoyl-L-aspartate | cytosol | 2.1.3.2 | - | -
rxn01465: (S)-Dihydroorotate amidohydrolase | H2O + S-Dihydroorotate ⇌ H+ + N-Carbamoyl-L-aspartate | cytosol | 3.5.2.3 | - | -
rxn01361: (S)-Dihydroorotate:(acceptor) oxidoreductase | NADH + H+ + Orotate → NAD + S-Dihydroorotate | cytosol | 1.3.1.14, 1.3.99.11, 1.3.3.2 | - | -
rxn01362: Orotidine-5'-phosphate:pyrophosphate phosphoribosyltransferase | PRPP + Orotate → PPi + Orotidylic acid | cytosol | 2.4.2.10 | - | -
rxn00710: Orotidine-5'-phosphate carboxy-lyase | H+ + Orotidylic acid ⇌ CO2 + UMP | cytosol | 4.1.1.23 | - | -
rxn00119: ATP:nucleoside-phosphate phosphotransferase | ATP + UMP ⇌ ADP + UDP | cytosol | 2.7.4.4, 2.7.4.14, 2.7.4.22, 2.7.4.- | - | -
rxn01513: ATP:dTMP phosphotransferase | ATP + dTMP ⇌ ADP + dTDP | cytosol | 2.7.4.12, 2.7.4.9 | - | -
rxn01800: Deoxycytidine aminohydrolase | H2O + H+ + Deoxycytidine → NH3 + Deoxyuridine | cytosol | 3.5.4.14, 3.5.4.5 | - | -
rxn01518: ATP:deoxyuridine 5'-phosphotransferase | ATP + Deoxyuridine → ADP + dUMP | cytosol | 2.7.1.21 | - | -
rxn01517: ATP:dTMP phosphotransferase | ATP + dUMP ⇌ ADP + dUDP | cytosol | 2.7.4.4, 2.7.4.9 | - | -
rxn01521: 5'-nucleotidase (dUMP) | H2O + dUMP → Phosphate + H+ + Deoxyuridine | cytosol | 3.1.3.5, 3.1.3.5 | - | -
rxn01799: deoxyuridine:orthophosphate 2-deoxy-D-ribosyltransferase | Phosphate + H+ + Deoxyuridine ⇌ Uracil + deoxyribose-1-phosphate | cytosol | 2.4.2.1, 2.4.2.4, 2.4.2.23, 2.4.2.2 | - | -
rxn00711: UMP:pyrophosphate phosphoribosyltransferase | Uracil + PRPP → PPi + UMP | cytosol | 2.4.2.9 | - | -
rxn02522: 2',3'-Cyclic UMP 3'-nucleotidohydrolase | H2O + 2',3'-Cyclic UMP → 3'-UMP | cytosol | 3.1.4.16 | - | -
rxn01367: Uridine 3'-monophosphate phosphohydrolase | H2O + 3'-UMP → Phosphate + H+ + Uridine | cytosol | 3.1.3.6 | - | -
rxn00709: ATP:uridine 5'-phosphotransferase | ATP + Uridine → ADP + UMP | cytosol | 2.7.1.48 | - | -
rxn00712: UTP:uridine 5'-phosphotransferase | UTP + Uridine → UDP + UMP | cytosol | 2.7.1.48 | - | -
rxn00713: GTP:uridine 5'-phosphotransferase | GTP + Uridine → GDP + UMP | cytosol | 2.7.1.48 | - | -
rxn00715: ITP:uridine 5'-phosphotransferase | ITP + Uridine → IDP + UMP | cytosol | 2.7.1.48 | - | -
rxn01370: dGTP:uridine 5'-phosphotransferase | dGTP + Uridine → UMP + dGDP | cytosol | 2.7.1.48 | - | -
rxn01679: dUTP:uridine 5'-phosphotransferase | Uridine + dUTP → UMP + dUDP | cytosol | 2.7.1.48 | - | -
rxn02762: 2',3'-Cyclic CMP 3'-nucleotidohydrolase | H2O + 2',3'-Cyclic CMP → 3'-CMP | cytosol | 3.1.4.16 | - | -
rxn01704: Cytidine 3'-phosphate phosphohydrolase | H2O + 3'-CMP → Phosphate + H+ + Cytidine | cytosol | 3.1.3.6 | - | -
rxn00365: ATP:cytidine 5'-phosphotransferase | ATP + Cytidine → ADP + CMP | cytosol | 2.7.1.48 | - | -
rxn00368: UTP:cytidine 5'-phosphotransferase | UTP + Cytidine → UDP + CMP | cytosol | 2.7.1.48 | - | -
rxn00369: GTP:cytidine 5'-phosphotransferase | GTP + Cytidine → GDP + CMP | cytosol | 2.7.1.48 | - | -
rxn00707: ITP:cytidine 5'-phosphotransferase | ITP + Cytidine → CMP + IDP | cytosol | 2.7.1.48 | - | -
rxn01368: Cytidine aminohydrolase | H2O + H+ + Cytidine → NH3 + Uridine | cytosol | 3.5.4.5 | - | -
rxn01510: dGTP:cytidine 5'-phosphotransferase | dGTP + Cytidine → CMP + dGDP | cytosol | 2.7.1.48 | - | -
rxn01706: dUTP:cytidine 5'-phosphotransferase | dUTP + Cytidine → CMP + dUDP | cytosol | 2.7.1.48 | - | -
rxn05236: Ribonucleotide reductase: UTP | UTP + trdrd → H2O + dUTP + trdox | cytosol | 1.17.4.2 | - | -
rxn01519: dUTP nucleotidohydrolase | H2O + dUTP → PPi + dUMP | cytosol | 3.6.1.19, 3.6.1.23 | - | -